Organism: Marivita hallyeonensis. Proteins placed by automatic annotation (unreviewed entries).

Sub-pathway: succinyl-CoA from propanoyl-CoA
Step 1 of 3: propionyl-CoA carboxylase (EC 6.4.1.3). Genes: SAMN05443551_1859 (A0A1M5RRF2)
  propanoyl-CoA + hydrogencarbonate + ATP = (S)-methylmalonyl-CoA + ADP + phosphate + H(+) [RHEA:23720]

Pathway: propanoyl-CoA degradation (metabolic intermediate metabolism) in Marivita hallyeonensis.
